One subsystem of AGORA2 Corynebacterium sp HFH0082, a genome-scale metabolic model of Corynebacterium sp HFH0082, version 2.01: 18 reactions and 5 genes.

1. Hydroxybenzoate octaprenyltransferase, EC 2.5.1.39
   4-hydroxybenzoate + all-trans-Octaprenyl diphosphate → 3-Octaprenyl-4-hydroxybenzoate + Diphosphate  (cytosol)

2. Octaprenyl-hydroxybenzoate decarboxylase, EC 4.1.1.-
   3-Octaprenyl-4-hydroxybenzoate + H+ → 2-Octaprenylphenol + CO2  (cytosol)

3. 2-Octaprenylphenol hydroxylase (anaerobic)
   2-Octaprenylphenol + 2 ATP + 3 H2O + NAD+ → 2-Octaprenyl-6-hydroxyphenol + 2 ADP + 3 H+ + NADH + 2 phosphate  (cytosol)

4. 2-octaprenyl-6-hydroxyphenol methylase, EC 2.1.1.222, 2.1.1.64
   2-Octaprenyl-6-hydroxyphenol + S-Adenosyl-L-methionine → 2-Octaprenyl-6-methoxyphenol + S-Adenosyl-L-homocysteine + H+  (cytosol)

5. 2-octaprenyl-6-methoxyphenol hydroxylase (anaerobic), EC 1.14.13.-
   2-Octaprenyl-6-methoxyphenol + 2 ATP + 3 H2O + NAD+ → 2-Octaprenyl-6-methoxy-1,4-benzoquinol + 2 ADP + 3 H+ + NADH + 2 phosphate  (cytosol)

6. 2-Octaprenyl-6-methoxy-benzoquinol methylase, EC 2.1.1.201
   2-Octaprenyl-6-methoxy-1,4-benzoquinol + S-Adenosyl-L-methionine → 2-Octaprenyl-3-methyl-6-methoxy- 1,4-benzoquinol + S-Adenosyl-L-homocysteine + H+  (cytosol)

7. 2-Octaprenyl-3-methyl-6-methoxy-1,4-benzoquinol hydroxylase (anaerobic), EC 1.14.13.-
   2-Octaprenyl-3-methyl-6-methoxy- 1,4-benzoquinol + 2 ATP + 3 H2O + NAD+ → 2-Octaprenyl-3-methyl-5-hydroxy-6-methoxy-1,4-benzoquinol + 2 ADP + 3 H+ + NADH + 2 phosphate  (cytosol)

8. 3-Dimethylubiquinonol 3-methyltransferase, EC 2.1.1.64
   2-Octaprenyl-3-methyl-5-hydroxy-6-methoxy-1,4-benzoquinol + S-Adenosyl-L-methionine → S-Adenosyl-L-homocysteine + H+ + Ubiquinol-8  (cytosol)

9. S-adenosylmethione:2-demthylmenaquinone methyltransferase (menaquinone 7), reversed, EC 2.1.1.163
   S-Adenosyl-L-homocysteine + H+ + Menaquinone 7 → 2-Demethylmenaquinone 7 + S-Adenosyl-L-methionine  (cytosol)

10. 1,4-dihydroxy-2-naphthoate polyprenyltransferase, EC 2.5.1.74
   2-Demethylmenaquinone 7 + CO2 + NADH + Diphosphate → 1,4-Dihydroxy-2-naphthoate + all-trans-Heptaprenyl diphosphate + NAD+  (cytosol)

11. 1,4-dihydroxy-2-naphthoate octaprenyltransferase, EC 2.5.1.74
   1,4-Dihydroxy-2-naphthoate + H+ + all-trans-Octaprenyl diphosphate → 2-Demethylmenaquinol 8 + CO2 + Diphosphate  (cytosol)

12. S-adenosylmethione:2-demthylmenaquinole methyltransferase (menaquinone 8), EC 2.1.1.163
   2-Demethylmenaquinol 8 + S-Adenosyl-L-methionine → S-Adenosyl-L-homocysteine + H+ + Menaquinol 8  (cytosol)

13. isochorismate synthase, EC 5.4.99.6
   chorismate ⇌ Isochorismate  (cytosol)
   Genes: HMPREF1206_RS06290

14. 2-succinyl-5-enolpyruvyl-6-hydroxy-3-cyclohexene-1-carboxylic-acid synthase, EC 2.2.1.9
   2-Oxoglutarate + H+ + Isochorismate → 2-Succinyl-5-enolpyruvyl-6-hydroxy-3-cyclohexene-1-carboxylate + CO2  (cytosol)
   Genes: HMPREF1206_RS03620

15. O-succinylbenzoate-CoA synthase, EC 4.2.1.-
   2-Succinyl-6-hydroxy-2,4-cyclohexadiene-1-carboxylate → H2O + o-Succinylbenzoate  (cytosol)
   Genes: HMPREF1206_RS03610

16. o-succinylbenzoate-CoA ligase, EC 6.2.1.26
   ATP + CoA + o-Succinylbenzoate → AMP + Diphosphate + O-Succinylbenzoyl-CoA  (cytosol)
   Genes: HMPREF1206_RS03490

17. 1,4-dihydroxy-2-naphthoyl-CoA synthase
   H+ + O-Succinylbenzoyl-CoA → 1,4-Dihydroxy-2-naphthoyl-CoA + H2O  (cytosol)
   Genes: HMPREF1206_RS03605

18. naphthoate synthase, EC 4.1.3.36
   O-Succinylbenzoyl-CoA → CoA + 1,4-Dihydroxy-2-naphthoate  (cytosol)
   Genes: HMPREF1206_RS03605

Genes: HMPREF1206_RS03605, HMPREF1206_RS06290, HMPREF1206_RS03620, HMPREF1206_RS03490, HMPREF1206_RS03610

Subsystem: Ubiquinone and other terpenoid-quinone biosynthesis